Organism: Lotus japonicus
Source: MapMan bin assignment (MapMan store resource 543)

Genes assigned to this bin (2):
- lotjagi2g1v0224700
- lotjagi4g1v0445400

MapMan bin: Lipid metabolism > sphingolipid metabolism > complex sphingolipid biosynthesis > ceramide glucosyltransferase (GCS)
Identifier: 5.4.3.1
Parent bin: Lipid metabolism > sphingolipid metabolism > complex sphingolipid biosynthesis
